UDP-alpha-D-xylose biosynthesis in Parapusillimonas granuli

Class: Nucleotide-sugar biosynthesis. Proteins placed by automatic annotation (unreviewed entries).

Other members. Genes: H0A72_15915 (A0A853FXQ8)
